Organism: Panicum hallii
Source: MapMan bin assignment (PLAZA 5.0)

Genes assigned to this bin (1):
- Pahal.1G390800

MapMan bin: RNA biosynthesis > RNA polymerase II-dependent transcription > transcription co-activation > MEDIATOR complex > tail module > component MED23
Identifier: 15.3.4.4.3.7
Parent bin: RNA biosynthesis > RNA polymerase II-dependent transcription > transcription co-activation > MEDIATOR complex > tail module
